Methane metabolism - Thalassoporum mexicanum
KEGG pathway pseu00680
Organism: Thalassoporum mexicanum (Prokaryotes > Bacteria > Cyanobacteriota > Thalassoporum)
Derived from the reference map by orthology, which does not show that the pathway is active here.
Class: Metabolism > Energy metabolism

Methane is metabolized principally by methanotrophs and methanogens in the global carbon cycle. Methanotrophs consume methane as the only source of carbon, while methanogens produce methane as a metabolic byproduct. Methylotrophs, which are microorganisms that can obtain energy for growth by oxidizing one-carbon compounds, such as methanol and methane, are situated between methanotrophs and methanogens. Methanogens can obtain energy for growth by converting a limited number of substrates to methane under anaerobic conditions. Three types of methanogenic pathways are known: CO2 to methane, methanol to methane, and acetate to methane. Methanogens use 2-mercaptoethanesulfonate (CoM; coenzyme M) as the terminal methyl carrier in methanogenesis and have four enzymes for CoM biosynthesis. Coenzyme B-Coenzyme M heterodisulfide reductase (Hdr), requiring for the final reaction steps of methanogenic pathway, is divided into two types: cytoplasmic HdrABC in most methanogens and membrane-bound HdrED in Methanosarcina species. In methanotrophs and methyltrophs methane is oxidized to form formaldehyde, which is at the diverging point for further oxidation to CO2 for energy source and assimilation for biosynthesis. There are three pathways that convert formaldehyde to C2 or C3 compounds: serine pathway, ribulose monophosphate pathway, and xylulose monophosphate pathway. The first two pathways are found in prokaryotes and the third is found in yeast. As a special case of methylotrophs, various amines can be used as carbon sources in trimethylamine metabolism.

## Reactions
Glycine => L-Serine. 5,10-Methylenetetrahydrofolate + Glycine + H2O <=> Tetrahydrofolate + L-Serine (R00945, EC 2.1.2.1). Catalysed by glycine hydroxymethyltransferase: Pse7367_0860.
2-Phospho-D-glycerate <=> Phosphoenolpyruvate. 2-Phospho-D-glycerate <=> Phosphoenolpyruvate + H2O (R00658, EC 4.2.1.11). Catalysed by enolase 1/2/3: Pse7367_0786.
Phosphoenolpyruvate => Oxaloacetate. Orthophosphate + Oxaloacetate <=> H2O + Phosphoenolpyruvate + CO2 (R00345, EC 4.1.1.31). Catalysed by phosphoenolpyruvate carboxylase: Pse7367_2737.
Oxaloacetate => (S)-Malate. (S)-Malate + NAD+ <=> Oxaloacetate + NADH + H+ (R00342, EC 1.1.1.37). Catalysed by malate dehydrogenase: Pse7367_0256.
Acetate <=> Acetyl phosphate. ATP + Acetate <=> ADP + Acetyl phosphate (R00315, EC 2.7.2.1). Catalysed by acetate kinase: Pse7367_3526.
Acetate <=> Acetyl-CoA. ATP + Acetate + CoA <=> AMP + Diphosphate + Acetyl-CoA (R00235, EC 6.2.1.1). Catalysed by acetyl-CoA synthetase: Pse7367_2044.
(2R)-O-Phospho-3-sulfolactate => (2R)-3-Sulfolactate. (2R)-O-Phospho-3-sulfolactate + H2O <=> (2R)-3-Sulfolactate + Orthophosphate (R05789, EC 3.1.3.71). Catalysed by 2-phosphosulfolactate phosphatase: Pse7367_0971.
(2R)-3-Sulfolactate => 3-Sulfopyruvate. (2R)-3-Sulfolactate + NAD+ <=> 3-Sulfopyruvate + NADH + H+ (R07136, EC 1.1.1.37). Catalysed by malate dehydrogenase: Pse7367_0256.
Glycerone phosphate <=> D-Fructose 1,6-bisphosphate. D-Fructose 1,6-bisphosphate <=> Glycerone phosphate + D-Glyceraldehyde 3-phosphate (R01068, EC 4.1.2.13). Catalysed by fructose-bisphosphate aldolase, class I: Pse7367_1158.
D-Fructose 1,6-bisphosphate => D-Fructose 6-phosphate. D-Fructose 1,6-bisphosphate + H2O <=> D-Fructose 6-phosphate + Orthophosphate (R00762, EC 3.1.3.11). Catalysed by fructose-1,6-bisphosphatase I: Pse7367_2792; fructose-1,6-bisphosphatase II / sedoheptulose-1,7-bisphosphatase: Pse7367_2881.
D-Fructose 6-phosphate => D-Fructose 1,6-bisphosphate. ATP + D-Fructose 6-phosphate <=> ADP + D-Fructose 1,6-bisphosphate (R00756, EC 2.7.1.11). Catalysed by ATP-dependent phosphofructokinase / diphosphate-dependent phosphofructokinase: Pse7367_3488.
3-Phospho-D-glycerate => 3-Phosphonooxypyruvate. 3-Phospho-D-glycerate + NAD+ <=> 3-Phosphonooxypyruvate + NADH + H+ (R01513, EC 1.1.1.95). Catalysed by D-3-phosphoglycerate dehydrogenase / 2-oxoglutarate reductase: Pse7367_2029.
L-Serine => 5,10-Methylenetetrahydromethanopterin. L-Serine + 5,6,7,8-Tetrahydromethanopterin <=> 5,10-Methylenetetrahydromethanopterin + Glycine + H2O (R09099, EC 2.1.2.1). Catalysed by glycine hydroxymethyltransferase: Pse7367_0860.
2-Phospho-D-glycerate <=> 3-Phospho-D-glycerate (R01518, EC 5.4.2.12). Catalysed by 2,3-bisphosphoglycerate-independent phosphoglycerate mutase: Pse7367_0518.
Pyruvate => Phosphoenolpyruvate. ATP + Pyruvate + H2O <=> AMP + Phosphoenolpyruvate + Orthophosphate (R00199, EC 2.7.9.2). Catalysed by pyruvate, water dikinase: Pse7367_3238.

## Compounds on the reference map, across all species
CO2; Pyruvate; Acetyl-CoA; Acetate; Oxaloacetate; Glycine; Glyoxylate; Formate; L-Serine; Formaldehyde; Phosphoenolpyruvate; L-Tyrosine; D-Fructose 6-phosphate; Tetrahydrofolate; Glycerone phosphate; D-Glyceraldehyde 3-phosphate; Methanol; 5,10-Methylenetetrahydrofolate; (S)-Malate; Hydroxypyruvate; Glycerone; 3-Phospho-D-glycerate; D-Ribulose 5-phosphate; Methylamine; Acetyl phosphate; D-Xylulose 5-phosphate; CO; D-Glycerate; 2-Oxoadipate; D-Fructose 1,6-bisphosphate; Tyramine; Dimethylamine; Trimethylamine; Sulfoacetaldehyde; 2-Phospho-D-glycerate; Methanofuran; Coenzyme F420; Formylmethanofuran; O-Phospho-L-serine; S-Formylglutathione; N-Methyl-L-glutamate; Reduced coenzyme F420; Trimethylamine N-oxide; 5,6,7,8-Tetrahydromethanopterin; 5-Formyl-5,6,7,8-tetrahydromethanopterin; Methane; 3-Phosphonooxypyruvate; Coenzyme M; 2-(Methylthio)ethanesulfonate; 5,10-Methenyltetrahydromethanopterin; L-Malyl-CoA; 5,10-Methylenetetrahydromethanopterin; 5-Methyl-5,6,7,8-tetrahydromethanopterin; Coenzyme B; 5-Amino-6-(1-D-ribitylamino)uracil; Coenzyme M 7-mercaptoheptanoylthreonine-phosphate heterodisulfide; 3-Sulfopyruvate; D-arabino-Hex-3-ulose 6-phosphate; (2R)-O-Phospho-3-sulfolactate; (2R)-3-Sulfolactate; S-(Hydroxymethyl)glutathione; (R)-(Homo)2-citrate; 2-Oxopimelate; 2-Oxosuberate; 7-Oxoheptanoic acid; 7-Mercaptoheptanoic acid; 7-Mercaptoheptanoylthreonine; (-)-threo-Iso(homo)2-citrate; (R)-(Homo)3-citrate; (-)-threo-Iso(homo)3-citrate; 5-Methyl-H4SPT; Tetrahydrosarcinapterin; Coenzyme F420-3; Coenzyme F420-1; Coenzyme F420-0; 7,8-Didemethyl-8-hydroxy-5-deazariboflavin; (2S)-Lactyl-2-diphospho-5'-guanosine; (2S)-2-Phospholactate; cis-(Homo)2-aconitate; cis-(Homo)3-aconitate; gamma-Glutamyltyramine; (5-Formylfuran-3-yl)methyl phosphate; [5-(Aminomethyl)furan-3-yl]methyl phosphate; [5-(Aminomethyl)furan-3-yl]methyl diphosphate; (4-{4-[2-(gamma-L-Glutamylamino)ethyl]phenoxymethyl}furan-2-yl)methanamine; 5-Amino-5-(4-hydroxybenzyl)-6-(D-ribitylimino)-5,6-dihydrouracil; Dehydro coenzyme F420-0; Enolpyruvoyl-2-diphospho-5'-guanosine

## Related pathways
Glycolysis / Gluconeogenesis; Pentose phosphate pathway; Glycine, serine and threonine metabolism; Lysine biosynthesis; Glyoxylate and dicarboxylate metabolism; Other carbon fixation pathways; Riboflavin metabolism; Folate biosynthesis; Nitrogen metabolism; Sulfur metabolism
